Organism: Marinilabilia salmonicolor. Proteins placed by automatic annotation (unreviewed entries).

Sub-pathway: alpha-ribazole from 5,6-dimethylbenzimidazole
Step 1 of 2: nicotinate-nucleotide--dimethylbenzimidazole phosphoribosyltransferase (EC 2.4.2.21). Genes: cobT (DFO77_11075, A0A2T0XBA7)
  5,6-dimethylbenzimidazole + nicotinate beta-D-ribonucleotide = alpha-ribazole 5'-phosphate + nicotinate + H(+) [RHEA:11196]

Pathway: alpha-ribazole biosynthesis (nucleoside biosynthesis) in Marinilabilia salmonicolor.
